Gluconeogenesis in Conexivisphaera calida

Class: Carbohydrate biosynthesis. Proteins placed by automatic annotation (unreviewed entries).

Member: fructose-bisphosphatase (EC 3.1.3.11); fructose-bisphosphate aldolase (EC 4.1.2.13). Genes: fbp (NAS2_1300, A0A4P2VDJ9)
  beta-D-fructose 1,6-bisphosphate + H2O = beta-D-fructose 6-phosphate + phosphate [RHEA:11064]
  beta-D-fructose 1,6-bisphosphate = D-glyceraldehyde 3-phosphate + dihydroxyacetone phosphate [RHEA:14729]
Member: triose-phosphate isomerase (EC 5.3.1.1). Genes: tpiA (NAS2_1299, A0A4P2VP37)
  D-glyceraldehyde 3-phosphate = dihydroxyacetone phosphate [RHEA:18585]
